Purine salvage in Thermophilibacter immobilis LZLJ-2

Genome GCF_015277515.1 (Actinomycetota); 4 of 5 orthologous groups present.

- DeoD, Purine-nucleoside phosphorylase (COG0813; EC 2.4.2.1): INP52_RS09090 (WP_194371081.1, 241 aa)
- XapA, Purine nucleoside phosphorylase (COG0005; EC 2.4.2.1): INP52_RS02500 (WP_194372135.1, 396 aa)
- Apt, Adenine/guanine phosphoribosyltransferases (COG0503; EC 2.4.2.7): INP52_RS04000 (WP_194372610.1, 192 aa), INP52_RS04765 (WP_194372799.1, 177 aa)
- HptA, Hypoxanthine-guanine phosphoribosyltransferase (COG0634; EC 2.4.2.8): INP52_RS00530 (WP_194371482.1, 183 aa)
Not found in this genome: Hpt1 (COG2236)
